A KEGG organism pathway
Organism: Alteromonas australica H 17 (Prokaryotes > Bacteria > other Gammaproteobacteria > Alteromonas)
Genes are placed on KEGG's reference pathway by orthology. The organism may not use every step.

Reactions
- L-Tyrosine <=> 3-(4-Hydroxyphenyl)pyruvate. L-Tyrosine + 2-Oxoglutarate <=> 3-(4-Hydroxyphenyl)pyruvate + L-Glutamate (R00734, EC 2.6.1.1, 2.6.1.9). Catalysed by aspartate aminotransferase: EP13_10835; histidinol-phosphate aminotransferase: EP13_11220, EP13_12255, EP13_15855.
- Prephenate => 3-(4-Hydroxyphenyl)pyruvate. Prephenate + NAD+ <=> 3-(4-Hydroxyphenyl)pyruvate + CO2 + NADH + H+ (R01728, EC 1.3.1.12). Catalysed by chorismate mutase / prephenate dehydrogenase: tyrA (EP13_06660).

Name of this pathway: Novobiocin biosynthesis - Alteromonas australica H 17
KEGG pathway aal00401
Class: Metabolism > Biosynthesis of other secondary metabolites
